A KEGG organism pathway
Organism: Bulleidia sp. zg-1006 (Prokaryotes > Bacteria > other Bacillota > Bulleidia)
Derived from the reference map by orthology, which does not show that the pathway is active here.

Reactions:
- Digalactosylceramide => Galactosylceramide. Digalactosylceramide + H2O <=> Galactosylceramide + D-Galactose (R04019, EC 3.2.1.22). Catalysed by alpha-galactosidase: melA (JOS54_05285).
- Gangliotriaosylceramide-II3 sulfate => Lactosylceramide sulfate. Gangliotriaosylceramide-II3 sulfate + H2O <=> Lactosylceramide sulfate + N-Acetyl-D-galactosamine (R12963, EC 3.2.1.52). Catalysed by hexosaminidase: JOS54_02395.
- Globoside => alpha-D-Galactosyl-(1->4)-beta-D-galactosyl-(1->4)-beta-D-glucosyl-(1<->1)-ceramide. alpha-D-Galactosyl-(1->4)-beta-D-galactosyl-(1->4)-beta-D-glucosyl-(1<->1)-ceramide + N-Acetyl-D-galactosamine <=> Globoside + H2O (R04184, EC 3.2.1.52). Catalysed by hexosaminidase: JOS54_02395.
- alpha-D-Galactosyl-(1->4)-beta-D-galactosyl-(1->4)-beta-D-glucosyl-(1<->1)-ceramide => Lactosylceramide. alpha-D-Galactosyl-(1->4)-beta-D-galactosyl-(1->4)-beta-D-glucosyl-(1<->1)-ceramide + H2O <=> D-Galactose + Lactosylceramide (R03618, EC 3.2.1.22). Catalysed by alpha-galactosidase: melA.
- N-Acetyl-D-galactosaminyl-(N-acetylneuraminyl)-D-galactosyl-D-glucosylceramide => GM3. N-Acetyl-D-galactosaminyl-(N-acetylneuraminyl)-D-galactosyl-D-glucosylceramide + H2O <=> GM3 + N-Acetyl-D-galactosamine (R04586, EC 3.2.1.52). Catalysed by hexosaminidase: JOS54_02395.
- GA2 => Lactosylceramide. GA2 + H2O <=> Lactosylceramide + N-Acetyl-D-galactosamine (R03492, EC 3.2.1.52). Catalysed by hexosaminidase: JOS54_02395.

The pathway described above: Sphingolipid metabolism - Bulleidia sp. zg-1006
KEGG pathway bull00600
Class: Metabolism > Lipid metabolism
